# Cell wall organisation > pectin > homogalacturonan > biosynthesis > GAUT1:GAUT7 galacturonosyltransferase heterodimer > component GAUT1

Organism: Glycine max
Source: MapMan bin assignment (PLAZA 5.0)

Genes assigned to this bin (4):
LOC100798073, LOC100811181, LOC100813219, LOC102664546

Identifier: 21.3.1.1.1.1
Parent bin: Cell wall organisation > pectin > homogalacturonan > biosynthesis > GAUT1:GAUT7 galacturonosyltransferase heterodimer
